A KEGG organism pathway
Organism: Pseudomonas nanhaiensis (Prokaryotes > Bacteria > other Gammaproteobacteria > Halopseudomonas)
The steps and any description are KEGG's general ones. This genome's genes are matched to them by orthology.
Only part of this genome's gene assignments is listed here.

[Reaction sequence 1 (genes listed for only part of it)]
Step 1: UDP-N-acetyl-alpha-D-glucosamine => UDP-3-O-(3-hydroxytetradecanoyl)-N-acetylglucosamine. (3R)-3-Hydroxytetradecanoyl-[acyl-carrier protein] + UDP-N-acetyl-alpha-D-glucosamine <=> Acyl-carrier protein + UDP-3-O-(3-hydroxytetradecanoyl)-N-acetylglucosamine (R04567, EC 2.3.1.129). Catalysed by UDP-N-acetylglucosamine acyltransferase: lpxA (KEM63_12795).
Step 2: UDP-3-O-(3-hydroxytetradecanoyl)-N-acetylglucosamine => UDP-3-O-(3-hydroxytetradecanoyl)-D-glucosamine. UDP-3-O-(3-hydroxytetradecanoyl)-N-acetylglucosamine + H2O <=> UDP-3-O-(3-hydroxytetradecanoyl)-D-glucosamine + Acetate (R04587, EC 3.5.1.108). Catalysed by UDP-3-O-[3-hydroxymyristoyl] N-acetylglucosamine deacetylase: KEM63_03290.
Step 3: UDP-3-O-(3-hydroxytetradecanoyl)-D-glucosamine => UDP-2,3-bis(3-hydroxytetradecanoyl)glucosamine. UDP-3-O-(3-hydroxytetradecanoyl)-D-glucosamine + (3R)-3-Hydroxytetradecanoyl-[acyl-carrier protein] <=> UDP-2,3-bis(3-hydroxytetradecanoyl)glucosamine + Acyl-carrier protein (R04550, EC 2.3.1.191). Catalysed by UDP-3-O-[3-hydroxymyristoyl] glucosamine N-acyltransferase: lpxD (KEM63_12805).
Step 4: UDP-2,3-bis(3-hydroxytetradecanoyl)glucosamine => Lipid X. UDP-2,3-bis(3-hydroxytetradecanoyl)glucosamine + H2O <=> UMP + Lipid X (R04549, EC 3.6.1.54). Catalysed by UDP-2,3-diacylglucosamine hydrolase: KEM63_07805.
Step 5: UDP-2,3-bis(3-hydroxytetradecanoyl)glucosamine + Lipid X => Lipid A disaccharide. UDP-2,3-bis(3-hydroxytetradecanoyl)glucosamine + Lipid X <=> UDP + Lipid A disaccharide (R04606, EC 2.4.1.182). Catalysed by lipid-A-disaccharide synthase: lpxB (KEM63_12790).
Step 6: Lipid A disaccharide => 2,3,2'3'-Tetrakis(3-hydroxytetradecanoyl)-D-glucosaminyl-1,6-beta-D-glucosamine 1,4'-bisphosphate. ATP + Lipid A disaccharide <=> ADP + 2,3,2'3'-Tetrakis(3-hydroxytetradecanoyl)-D-glucosaminyl-1,6-beta-D-glucosamine 1,4'-bisphosphate (R04657, EC 2.7.1.130). Catalysed by tetraacyldisaccharide 4'-kinase: KEM63_08955.
Step 7: 2,3,2'3'-Tetrakis(3-hydroxytetradecanoyl)-D-glucosaminyl-1,6-beta-D-glucosamine 1,4'-bisphosphate => 3-Deoxy-D-manno-octulosonyl-lipid IV(A). 2,3,2'3'-Tetrakis(3-hydroxytetradecanoyl)-D-glucosaminyl-1,6-beta-D-glucosamine 1,4'-bisphosphate + CMP-3-deoxy-D-manno-octulosonate <=> 3-Deoxy-D-manno-octulosonyl-lipid IV(A) + CMP (R04658, EC 2.4.99.12). Catalysed by 3-deoxy-D-manno-octulosonic-acid transferase: waaA (KEM63_03760).
Step 8: 3-Deoxy-D-manno-octulosonyl-lipid IV(A) => KDO2-lipid IVA. 3-Deoxy-D-manno-octulosonyl-lipid IV(A) + CMP-3-deoxy-D-manno-octulosonate <=> KDO2-lipid IVA + CMP (R05074, EC 2.4.99.13). Catalysed by 3-deoxy-D-manno-octulosonic-acid transferase: waaA.
Step 9: KDO2-lipid IVA => Lauroyl-KDO2-lipid IV(A). Dodecanoyl-[acyl-carrier protein] + KDO2-lipid IVA <=> Lauroyl-KDO2-lipid IV(A) + Acyl-carrier protein (R05146, EC 2.3.1.241). Catalysed by Kdo2-lipid IVA lauroyltransferase/acyltransferase: KEM63_00050, KEM63_11670.
Step 10: Lauroyl-KDO2-lipid IV(A) => KDO2-lipid A. Reaction R05075.

[Further reactions]
* Octadecanoyl-[acyl-carrier protein] + H. pylori KDO2-lipid IVA <=> Stearoyl-KDO2-lipid IVA + Acyl-carrier protein (R12193, EC 2.3.1.-). Catalysed by Kdo2-lipid IVA lauroyltransferase/acyltransferase: KEM63_00050, KEM63_11670.
* 3-Deoxy-D-manno-octulosonyl-lipid IV(A) + CMP-3-deoxy-D-manno-octulosonate <=> Di[3-deoxy-D-manno-octulosonyl]-lipid IV(A) + CMP (R06285, EC 2.4.99.13). Catalysed by 3-deoxy-D-manno-octulosonic-acid transferase: waaA.

[Other genes on the map]
* waaC (KEM63_03670): lipopolysaccharide heptosyltransferase I [K02841; EC 2.4.99.23]
* waaF (KEM63_03665): lipopolysaccharide heptosyltransferase II [K02843; EC 2.4.99.24]
* KEM63_03675: glycosyltransferase family 4 protein [K02844; EC 2.4.1.-]
* rfaP (KEM63_03680): lipopolysaccharide core heptose(I) kinase RfaP [K02848; EC 2.7.1.235]

This pathway is Lipopolysaccharide biosynthesis - Pseudomonas nanhaiensis.
KEGG pathway pnn00540
Class: Metabolism > Glycan biosynthesis and metabolism
